MapMan bin: Vesicle trafficking > endocytic trafficking > ESCRT-mediated sorting > ESCRT-II complex
Species: Triticum turgidum
Database: MapMan bin assignment (PLAZA 5.0)
Identifier: 22.4.1.2
Parent bin: Vesicle trafficking > endocytic trafficking > ESCRT-mediated sorting
Child terms with annotated genes: Vesicle trafficking > endocytic trafficking > ESCRT-mediated sorting > ESCRT-II complex > component VPS22 (3); Vesicle trafficking > endocytic trafficking > ESCRT-mediated sorting > ESCRT-II complex > component VPS25 (4); Vesicle trafficking > endocytic trafficking > ESCRT-mediated sorting > ESCRT-II complex > component VPS36 (2)

Vesicle trafficking > endocytic trafficking > ESCRT-mediated sorting > ESCRT-II complex > component VPS22 (3):
TRITD5Bv1G169490, TRITD5Av1G179910, TRITD5Bv1G209400

Vesicle trafficking > endocytic trafficking > ESCRT-mediated sorting > ESCRT-II complex > component VPS25 (4):
TRITD3Av1G158740, TRITD3Bv1G280310, TRITD3Bv1G138690, TRITD3Av1G284720

Vesicle trafficking > endocytic trafficking > ESCRT-mediated sorting > ESCRT-II complex > component VPS36 (2):
TRITD3Av1G208300, TRITD3Bv1G188530
